# Riboflavin metabolism - Polaromonas naphthalenivorans
KEGG pathway pna00740
Organism: Polaromonas naphthalenivorans (Prokaryotes > Bacteria > Betaproteobacteria > Polaromonas)
Projected from a reference pathway through KEGG orthologs, so not all of it need apply to this organism.
Class: Metabolism > Metabolism of cofactors and vitamins

## Riboflavin biosynthesis, plants and bacteria, GTP => riboflavin/FMN/FAD (module M00125, complete in this genome)
(1) GTP => 2,5-Diamino-6-(5-phospho-D-ribosylamino)pyrimidin-4(3H)-one. GTP + 4 H2O <=> Formate + 2,5-Diamino-6-(5-phospho-D-ribosylamino)pyrimidin-4(3H)-one + 2 Orthophosphate (R00425, EC 3.5.4.25). Catalysed by 3,4-dihydroxy 2-butanone 4-phosphate synthase / GTP cyclohydrolase II: Pnap_2917.
(2) 2,5-Diamino-6-(5-phospho-D-ribosylamino)pyrimidin-4(3H)-one => 5-Amino-6-(5'-phosphoribosylamino)uracil. 2,5-Diamino-6-(5-phospho-D-ribosylamino)pyrimidin-4(3H)-one + H2O <=> 5-Amino-6-(5'-phosphoribosylamino)uracil + Ammonia (R03459, EC 3.5.4.26). Catalysed by diaminohydroxyphosphoribosylaminopyrimidine deaminase / 5-amino-6-(5-phosphoribosylamino)uracil reductase: Pnap_2915.
(3) 5-Amino-6-(5'-phosphoribosylamino)uracil => 5-Amino-6-(5'-phospho-D-ribitylamino)uracil. 5-Amino-6-(5'-phospho-D-ribitylamino)uracil + NADP+ <=> 5-Amino-6-(5'-phosphoribosylamino)uracil + NADPH + H+ (R03458, EC 1.1.1.193). Catalysed by diaminohydroxyphosphoribosylaminopyrimidine deaminase / 5-amino-6-(5-phosphoribosylamino)uracil reductase: Pnap_2915.
(4) 5-Amino-6-(5'-phospho-D-ribitylamino)uracil => 5-Amino-6-(1-D-ribitylamino)uracil. 5-Amino-6-(5'-phospho-D-ribitylamino)uracil + H2O <=> 5-Amino-6-(1-D-ribitylamino)uracil + Orthophosphate (R07280, EC 3.1.3.104). Catalysed by FMN hydrolase / 5-amino-6-(5-phospho-D-ribitylamino)uracil phosphatase: Pnap_2972.
(5) New starting compound: D-Ribulose 5-phosphate => L-3,4-Dihydroxybutan-2-one 4-phosphate. D-Ribulose 5-phosphate <=> L-3,4-Dihydroxybutan-2-one 4-phosphate + Formate (R07281, EC 4.1.99.12). Catalysed by 3,4-dihydroxy 2-butanone 4-phosphate synthase / GTP cyclohydrolase II: Pnap_2917.
(6) 5-Amino-6-(1-D-ribitylamino)uracil + L-3,4-Dihydroxybutan-2-one 4-phosphate => 6,7-Dimethyl-8-(D-ribityl)lumazine. 5-Amino-6-(1-D-ribitylamino)uracil + L-3,4-Dihydroxybutan-2-one 4-phosphate <=> 6,7-Dimethyl-8-(D-ribityl)lumazine + 2 H2O + Orthophosphate (R04457, EC 2.5.1.78). Catalysed by 6,7-dimethyl-8-ribityllumazine synthase: Pnap_2918.
(7) 6,7-Dimethyl-8-(D-ribityl)lumazine => Riboflavin. 2 6,7-Dimethyl-8-(D-ribityl)lumazine <=> Riboflavin + 5-Amino-6-(1-D-ribitylamino)uracil (R00066, EC 2.5.1.9). Catalysed by riboflavin synthase: Pnap_2916.
(8) Riboflavin => FMN. ATP + Riboflavin <=> ADP + FMN (R00549, EC 2.7.1.26). Catalysed by riboflavin kinase / FMN adenylyltransferase: Pnap_3228.
(9) FMN => FAD. ATP + FMN <=> Diphosphate + FAD (R00161, EC 2.7.7.2). Catalysed by riboflavin kinase / FMN adenylyltransferase: Pnap_3228.

## Further reactions
- FMN => Riboflavin. FMN + H2O <=> Riboflavin + Orthophosphate (R00548, EC 3.1.3.102). Catalysed by FMN hydrolase / 5-amino-6-(5-phospho-D-ribitylamino)uracil phosphatase: Pnap_2972.
- Reduced FMN => Dimethylbenzimidazole. Reduced FMN + Oxygen <=> Dimethylbenzimidazole + D-Erythrose 4-phosphate + H2O (R09083, EC 1.13.11.79). Catalysed by 5,6-dimethylbenzimidazole synthase: Pnap_2149.
- Dimethylallyl phosphate + Reduced FMN => Prenylated FMNH2. Dimethylallyl phosphate + Reduced FMN <=> Prenylated FMNH2 + Orthophosphate (R11225, EC 2.5.1.129). Catalysed by flavin prenyltransferase: Pnap_3371.
- FMN => Reduced FMN. Reduced FMN + NADP+ <=> FMN + NADPH + H+ (R05706, EC 1.5.1.38). Catalysed by FMN reductase: Pnap_0558, Pnap_2421.
- Dimethylallyl diphosphate => Dimethylallyl phosphate. Dimethylallyl diphosphate + H2O <=> Dimethylallyl phosphate + Orthophosphate (R12896, EC 3.6.1.-). Catalysed by ADP-ribose diphosphatase: Pnap_1439.

## Compounds on the reference map, across all species
FAD; GTP; FMN; D-Ribulose 5-phosphate; Dimethylallyl diphosphate; Riboflavin; Ribitol; Reduced riboflavin; 5-Amino-6-(5'-phosphoribosylamino)uracil; 2,5-Diamino-6-(5-phospho-D-ribosylamino)pyrimidin-4(3H)-one; FADH2; Prenol; Lumichrome; Reduced FMN; Dimethylbenzimidazole; 6,7-Dimethyl-8-(D-ribityl)lumazine; 5-Amino-6-(5'-phospho-D-ribitylamino)uracil; 5-Amino-6-(1-D-ribitylamino)uracil; 7-Hydroxy-6-methyl-8-ribityllumazine; L-3,4-Dihydroxybutan-2-one 4-phosphate; 2-Amino-5-formylamino-6-(5-phospho-D-ribosylamino)pyrimidin-4(3H)-one; 2,5-Diamino-6-(5-phospho-D-ribitylamino)pyrimidin-4(3H)-one; Dimethylallyl phosphate; Prenylated FMNH2

## Modules complete in this genome
- Riboflavin biosynthesis, plants and bacteria, GTP => riboflavin/FMN/FAD (M00125)

## Related pathways
- Pentose phosphate pathway; Pentose and glucuronate interconversions; Purine metabolism; Porphyrin metabolism; Terpenoid backbone biosynthesis
